GMP biosynthesis in Mycolicibacterium vaccae ATCC 25954

Class: Purine metabolism. Proteins placed by automatic annotation (unreviewed entries).

Sub-pathway: GMP from XMP (L-Gln route)
Step 1 of 1: GMP synthase (glutamine-hydrolyzing) (EC 6.3.5.2). Genes: guaA (MVAC_04467, K0VA85)
  XMP + L-glutamine + ATP + H2O = GMP + L-glutamate + AMP + diphosphate + 2 H(+) [RHEA:11680]
